Ligand: Pag.A05G001988.1.v3.1
Organism: Populus alba x Populus glandulosa

Receptors in cell-cell communication lists:
- Pag.B04G001460.1.v3.1: listed by PlantPhoneDB; from orthologs